Vancomycin resistance - Desulfovibrio desulfuricans ATCC 27774
KEGG pathway dds01502
Organism: Desulfovibrio desulfuricans ATCC 27774 (Prokaryotes > Bacteria > Thermodesulfobacteriota > Desulfovibrio)
Projected from a reference pathway through KEGG orthologs, so not all of it need apply to this organism.
Class: Human Diseases > Drug resistance: antimicrobial

## Genes
  Ddes_0872: D-alanine/D-alanine ligase [K01921; EC 6.3.2.4]
  Ddes_0171: alanine racemase [K01775; EC 5.1.1.1]
  Ddes_1109: UDP-N-acetylmuramoylalanyl-D-glutamyl-2,6-diaminopimelate/D-alanyl-D-alanyl ligase [K01929; EC 6.3.2.10]
  Ddes_1110: phospho-N-acetylmuramoyl-pentapeptide-transferase [K01000; EC 2.7.8.13]
  Ddes_1113: UDP-N-acetylglucosamine--N-acetylmuramyl-(pentapeptide) pyrophosphoryl-undecaprenol N-acetylglucosamine transferase [K02563; EC 2.4.1.227]
